UDP-alpha-D-xylose biosynthesis in Wenxinia marina DSM 24838

Class: Nucleotide-sugar biosynthesis. Proteins placed by automatic annotation (unreviewed entries).

Other members. Genes: Wenmar_03317 (A0A0D0Q6M8)
